Organism: Planifilum fimeticola. Proteins placed by automatic annotation (unreviewed entries).

Sub-pathway: 2-amino-4-hydroxy-6-hydroxymethyl-7,8-dihydropteridine diphosphate from 7,8-dihydroneopterin triphosphate
Step 3 of 4: dihydroneopterin aldolase (EC 4.1.2.25). Genes: CLV97_11921 (A0A2T0LCV2)
  7,8-dihydroneopterin = 6-hydroxymethyl-7,8-dihydropterin + glycolaldehyde [RHEA:10540]
Step 4 of 4: 2-amino-4-hydroxy-6-hydroxymethyldihydropteridine diphosphokinase (EC 2.7.6.3). Genes: CLV97_11920 (A0A2T0LCU7)
  6-hydroxymethyl-7,8-dihydropterin + ATP = (7,8-dihydropterin-6-yl)methyl diphosphate + AMP + H(+) [RHEA:11412]

Sub-pathway: 7,8-dihydrofolate from 2-amino-4-hydroxy-6-hydroxymethyl-7,8-dihydropteridine diphosphate and 4-aminobenzoate
Step 1 of 2: dihydropteroate synthase (EC 2.5.1.15). Genes: CLV97_11922 (A0A2T0LCU6)
  (7,8-dihydropterin-6-yl)methyl diphosphate + 4-aminobenzoate = 7,8-dihydropteroate + diphosphate [RHEA:19949]

Pathway: tetrahydrofolate biosynthesis (cofactor biosynthesis) in Planifilum fimeticola.
